Lipid IV(A) biosynthesis in Campylobacter ureolyticus ACS-301-V-Sch3b

Class: Glycolipid biosynthesis. Proteins placed by automatic annotation (unreviewed entries).

Sub-pathway: lipid IV(A) from (3R)-3-hydroxytetradecanoyl-[acyl-carrier-protein] and UDP-N-acetyl-alpha-D-glucosamine
Step 2 of 6: UDP-3-O-acyl-N-acetylglucosamine deacetylase (EC 3.5.1.108). Genes: lpxC (HMPREF9309_00205, S3XJV1)
  a UDP-3-O-[(3R)-3-hydroxyacyl]-N-acetyl-alpha-D-glucosamine + H2O = a UDP-3-O-[(3R)-3-hydroxyacyl]-alpha-D-glucosamine + acetate [RHEA:67816]
Step 6 of 6: tetraacyldisaccharide 4'-kinase (EC 2.7.1.130). Genes: lpxK (HMPREF9309_01364, S3XBC3)
  a lipid A disaccharide + ATP = a lipid IVA + ADP + H(+) [RHEA:67840]
